Organism: Eragrostis curvula
Source: MapMan bin assignment (PLAZA 5.0)

Genes assigned to this bin (1):
- EJB05_17213

MapMan bin: Cytoskeleton organisation > plastid movement > actin stability co-factor (PMIR)
Identifier: 20.5.5
Parent bin: Cytoskeleton organisation > plastid movement
